Complex: Predicted complex ASPH-STEAP3
Organism: Homo sapiens
Complex Portal accession: CPX-12556

Components:
ASPH (Aspartyl/asparaginyl beta-hydroxylase, UniProt Q12797)
STEAP3 (Metalloreductase STEAP3, UniProt Q658P3)

hu.MAP: huMAP3_01375.1
Evidence: machine learning method evidence used in automatic assertion (ECO:0008004)